Organism: Mus musculus

Inferred computationally, by protein orthology, from the curated human pathway; names of forms and residue numbers follow that pathway's proteins.

Steps in order:

Reaction 1: Activated FGFR4 binds FRS3
Inputs: FRS3 + Activated FGFR4
Outputs: Activated FGFR4:FRS3
Location: plasma membrane
Where:
  Activated FGFR4 = any of Activated FGFR4 homodimer, Activated FGFR4 bound to FGF19:BetaKlotho
  Activated FGFR4 homodimer = complex of 2 FGFR4-binding FGFs, HS, 2 p-5Y-FGFR4 (Fgfr4)
  FGFR4-binding FGFs = any of FGF1, FGF2(143-288) (Fgf2), FGF4, FGF6, FGF8-1, Fgf9, FGF16, FGF17-1, FGF18, Fgf15, FGF20, GalNAc-T178-FGF23(25-251)
  GalNAc-T178-FGF23(25-251): with O-(N-acetylamino)galactosyl-L-threonine at 178
  HS = heparan sulfate
  p-5Y-FGFR4 (Fgfr4): with O4'-phospho-L-tyrosine at 643, O4'-phospho-L-tyrosine at 642, O4'-phospho-L-tyrosine at 719, O4'-phospho-L-tyrosine at 754, O4'-phospho-L-tyrosine at 764
  Activated FGFR4 bound to FGF19:BetaKlotho = complex of 2 KLB, 2 Fgf15, 2 p-5Y-FGFR4 (Fgfr4)
  Activated FGFR4:FRS3 = complex of FRS3, Activated FGFR4
Evidence (PubMed): 10629055, 19187780, 15094036, 9660748
Follows, from another pathway: Autocatalytic phosphorylation of FGFR4; Autocatalytic phosphorylation of BetaKlotho-bound FGFR4
Leads to: step 2

Reaction 2: Activated FGFR4 phosphorylates FRS3
Inputs: 5 ATP [cytosol] + Activated FGFR4:FRS3 [plasma membrane]
Outputs: 5 ADP [cytosol] + Activated FGFR4:p-FRS3 [plasma membrane]
Catalyst: Activated FGFR4:FRS3 [plasma membrane], protein tyrosine kinase activity (EC 2.7.10.2)
Where:
  Activated FGFR4:p-FRS3 = complex of phospho-Frs3, Activated FGFR4
  phospho-Frs3: with O4'-phospho-L-tyrosine at 192, O4'-phospho-L-tyrosine at 287, O4'-phospho-L-tyrosine at 322, O4'-phospho-L-tyrosine at 417, O4'-phospho-L-tyrosine at 455
Evidence (PubMed): 12419216, 9182757
Leads to: step 5, step 7

Reaction 3: Activated FGFR4 binds FRS2
Inputs: FRS2 + Activated FGFR4
Outputs: Activated FGFR4:FRS2
Location: plasma membrane
Where:
  Activated FGFR4:FRS2 = complex of FRS2, Activated FGFR4
Evidence (PubMed): 10629055, 18373495, 9660748
Follows, from another pathway: Autocatalytic phosphorylation of FGFR4; Autocatalytic phosphorylation of BetaKlotho-bound FGFR4
Leads to: step 4

Reaction 4: Activated FGFR4 phosphorylates FRS2
Inputs: Activated FGFR4:FRS2 [plasma membrane] + 6 ATP [cytosol]
Outputs: 6 ADP [cytosol] + Activated FGFR4:p-FRS2 [plasma membrane]
Catalyst: Activated FGFR4:FRS2 [plasma membrane], protein tyrosine kinase activity (EC 2.7.10.2)
Negative regulators: Activated FGFR4:p-8T-FRS2 [plasma membrane]
Where:
  Activated FGFR4:p-FRS2 = complex of phospho-Frs2(1-508) {O4'-phospho-L-tyrosine at 436, O4'-phospho-L-tyrosine at 196, O4'-phospho-L-tyrosine at 306, O4'-phospho-L-tyrosine at 349, O4'-phospho-L-tyrosine at 392, O4'-phospho-L-tyrosine at 471}, Activated FGFR4
  Activated FGFR4:p-8T-FRS2 = complex of phospho-Frs2(2-508) {O-phospho-L-threonine at 132, O-phospho-L-threonine at 135, O-phospho-L-threonine at 138, O-phospho-L-threonine at 376, O-phospho-L-threonine at 452, O-phospho-L-threonine at 455, O-phospho-L-threonine at 458, O-phospho-L-threonine at 463}, Activated FGFR4
Evidence (PubMed): 8780727, 9632781, 9182757, 12026167
Leads to: step 5, step 7
Leads on, in another pathway, to: Activated FGFR4:p-FRS2 binds GRB2:GAB1:PIK3R1

Reaction 5: Activated FGFR4:p-FRS binds GRB2:SOS1
Inputs: Activated FGFR4:p-FRS [plasma membrane] + GRB2-1:SOS1 [cytosol]
Outputs: Activated FGFR4:p-FRS2:GRB2:SOS1 [plasma membrane]
Where:
  Activated FGFR4:p-FRS = any of Activated FGFR4:p-FRS2, Activated FGFR4:p-FRS3
  GRB2-1:SOS1 = complex of SOS1, GRB2-1
  Activated FGFR4:p-FRS2:GRB2:SOS1 = complex of Activated FGFR4:p-FRS, GRB2-1:SOS1
Evidence (PubMed): 11353842, 8780727, 7559490, 11447289, 9182757
Leads to: step 6
Leads on, in another pathway, to: RAS GEFs promote RAS nucleotide exchange

Reaction 6: Activated FGFR4:p-FRS2:GRB2:SOS1 activates RAS nucleotide exchange
Inputs: GTP [cytosol] + p21 RAS:GDP [plasma membrane]
Outputs: p21 RAS:GTP [plasma membrane] + GDP [cytosol]
Catalyst: Activated FGFR4:p-FRS2:GRB2:SOS1 [plasma membrane], guanyl-nucleotide exchange factor activity
Where:
  p21 RAS:GDP = complex of mature p21 RAS, GDP
  mature p21 RAS = any of S-Farn-Me-PalmS KRAS4A (Kras), S-Farn-Me PalmS NRAS (Nras), S-Farn-Me-2xPalmS HRAS (Hras), S-Farn-Me KRAS4B (Kras)
  S-Farn-Me-PalmS KRAS4A (Kras): with S-farnesyl-L-cysteine methyl ester at 186, S-palmitoyl-L-cysteine at 180
  S-Farn-Me PalmS NRAS (Nras): with S-farnesyl-L-cysteine methyl ester at 186, S-palmitoyl-L-cysteine at 181
  S-Farn-Me-2xPalmS HRAS (Hras): with S-farnesyl-L-cysteine methyl ester at 186, S-palmitoyl-L-cysteine at 181, S-palmitoyl-L-cysteine at 184
  S-Farn-Me KRAS4B (Kras): with S-farnesyl-L-cysteine methyl ester at 185
  p21 RAS:GTP = complex of mature p21 RAS, GTP
Evidence (PubMed): 8493579

Reaction 7: Activated FGFR4:p-FRS bind to PPTN11
Inputs: Activated FGFR4:p-FRS [plasma membrane] + PTPN11 [cytosol]
Outputs: Activated FGFR4:p-FRS:PTPN11 [plasma membrane]
Where:
  Activated FGFR4:p-FRS:PTPN11 = complex of Activated FGFR4:p-FRS, PTPN11
Evidence (PubMed): 14534538, 9632781
Leads to: step 9, step 8

Reaction 8: Activated FGFR4:p-FRS:p-PTPN11 activates RAS nucleotide exchange
Inputs: GTP [cytosol] + p21 RAS:GDP [plasma membrane]
Outputs: p21 RAS:GTP [plasma membrane] + GDP [cytosol]
Activated by: Activated FGFR4:p-FRS:p-PTPN11 [plasma membrane]
Where:
  Activated FGFR4:p-FRS:p-PTPN11 = complex of Activated FGFR4:p-FRS, p-Y542,Y580-PTPN11 (Ptpn11)
  p-Y542,Y580-PTPN11 (Ptpn11): with O4'-phospho-L-tyrosine at 542, O4'-phospho-L-tyrosine at 580
Evidence (PubMed): 9632781, 17227708, 18452557

Reaction 9: Activated FGFR4 phosphorylates PPTN11
Inputs: 2 ATP [cytosol] + Activated FGFR4:p-FRS:PTPN11 [plasma membrane]
Outputs: 2 ADP [cytosol] + Activated FGFR4:p-FRS:p-PTPN11 [plasma membrane]
Catalyst: Activated FGFR4:p-FRS:PTPN11 [plasma membrane], protein tyrosine kinase activity (EC 2.7.10.2)
Evidence (PubMed): 14534538, 18373495, 9299490
Leads on, in another pathway, to: Activated FGFR4:p-FRS2:p-PPTN11 binds GRB2:GAB1:PI3KR1; p-CBL:GRB2 binds p-FRS2:activated FGFR4

Members (22): Fgf1, Fgf15, Fgf16, Fgf17, Fgf18, Fgf2, Fgf20, Fgf23, Fgf4, Fgf6, Fgf8, Fgf9, Fgfr4, Frs2, Frs3, Grb2, Hras, Klb, Kras, Nras, Ptpn11, Sos1

Name of the pathway: FRS-mediated FGFR4 signaling
Reactome R-MMU-5654712

Part of: Downstream signaling of activated FGFR4

Evidence (PubMed): 10377388, 11447289, 9182757, 16682955, 15863030, 18452557